Organism: Emticicia agri. Proteins placed by automatic annotation (unreviewed entries).

Sub-pathway: 5-aminolevulinate from L-glutamyl-tRNA(Glu)
Step 1 of 2: glutamyl-tRNA reductase (EC 1.2.1.70). Genes: hemA (EWM59_23445, A0A4Q5LUD6)
  (S)-4-amino-5-oxopentanoate + tRNA(Glu) + NADP(+) = L-glutamyl-tRNA(Glu) + NADPH + H(+) [RHEA:12344]
Step 2 of 2: glutamate-1-semialdehyde 2,1-aminomutase (EC 5.4.3.8). Genes: hemL (EWM59_06035, A0A4Q5M326)
  (S)-4-amino-5-oxopentanoate = 5-aminolevulinate [RHEA:14265]

Sub-pathway: coproporphyrinogen-III from 5-aminolevulinate
Step 1 of 4: porphobilinogen synthase (EC 4.2.1.24). Genes: hemB (EWM59_09345, A0A4Q5M1T2)
  2 5-aminolevulinate = porphobilinogen + 2 H2O + H(+) [RHEA:24064]
Step 4 of 4: uroporphyrinogen decarboxylase (EC 4.1.1.37). Genes: hemE (EWM59_10690, A0A4Q5M084)
  uroporphyrinogen III + 4 H(+) = coproporphyrinogen III + 4 CO2 [RHEA:19865]

Sub-pathway: protoporphyrinogen-IX from coproporphyrinogen-III (AdoMet route)
Step 1 of 1: coproporphyrinogen dehydrogenase (EC 1.3.98.3). Genes: hemN (EWM59_12130, A0A4Q5LZQ8)
  coproporphyrinogen III + 2 S-adenosyl-L-methionine = protoporphyrinogen IX + 2 5'-deoxyadenosine + 2 L-methionine + 2 CO2 [RHEA:15425]

Sub-pathway: protoporphyrin-IX from protoporphyrinogen-IX
Step 1 of 1. Genes: hemJ (EWM59_03675, A0A4Q5M3X0)
  protoporphyrinogen IX + 3 A = protoporphyrin IX + 3 AH2 [RHEA:62000]

Pathway: protoporphyrin-IX biosynthesis (porphyrin-containing compound metabolism) in Emticicia agri.
